Organism: Ostreococcus lucimarinus
Source: OlucimarinusCyc enzyme list, placed on PMN pathways by enzyme name (computationally predicted pathway/genome database)

Steps:
1. 5,6,7,8-tetrahydrobiopterin + L-tyrosine + dioxygen => L-dopa + 4a-hydroxy-L-erythro-5,6,7,8-tetrahydrobiopterin (EC 1.14.16.2)
2. L-dopa + 2-oxoglutarate <=> 3-(3,4-dihydroxyphenyl)pyruvate + L-glutamate (EC 2.6.1.49)
3. 3-(3,4-dihydroxyphenyl)pyruvate + NAD(P)H + H+ => (R)-3-(3,4-dihydroxyphenyl)lactate + NAD(P)+ (EC 1.1.1.237)
4. (R)-3-(3,4-dihydroxyphenyl)lactate + (E)-caffeoyl-CoA => rosmarinate + coenzyme A (EC 2.3.1.140)
5. L-phenylalanine => trans-cinnamate + ammonium (EC 4.3.1.25, 4.3.1.24)
   no enzyme is linked to this step in the database
6. H+ + trans-cinnamate + dioxygen + NADPH => H2O + NADP+ + 4-coumarate (EC 1.14.13.11)
   no enzyme is linked to this step in the database
7. 4-coumarate + coenzyme A + ATP => (E)-4-coumaroyl-CoA + AMP + diphosphate (EC 6.2.1.12)
   no enzyme is linked to this step in the database
8. (R+)-3-(4-hydroxyphenyl)lactate + (E)-4-coumaroyl-CoA => 4-coumaroyl-4'-hydroxyphenyllactate + coenzyme A (EC 2.3.1.-)
   no enzyme is linked to this step in the database
9. 4-coumaroyl-4'-hydroxyphenyllactate + a reduced [NADPH-hemoprotein reductase] + dioxygen => 4-coumaroyl-3',4'-dihydroxyphenyllactate + an oxidized [NADPH-hemoprotein reductase] + H2O (EC 1.14.14.-)
   no enzyme is linked to this step in the database
10. 4-coumaroyl-3',4'-dihydroxyphenyllactate + a reduced [NADPH-hemoprotein reductase] + dioxygen => rosmarinate + an oxidized [NADPH-hemoprotein reductase] + H2O (EC 1.14.14.-)
   no enzyme is linked to this step in the database
11. 4-coumaroyl-4'-hydroxyphenyllactate + a reduced [NADPH-hemoprotein reductase] + dioxygen => caffeoyl-4'-hydroxyphenyllactate + an oxidized [NADPH-hemoprotein reductase] + H2O (EC 1.14.14.-)
   no enzyme is linked to this step in the database
   follows step 8
12. caffeoyl-4'-hydroxyphenyllactate + a reduced [NADPH-hemoprotein reductase] + dioxygen => rosmarinate + an oxidized [NADPH-hemoprotein reductase] + H2O (EC 1.14.14.-)
   no enzyme is linked to this step in the database
13. L-tyrosine + 2-oxoglutarate <=> 3-(4-hydroxyphenyl)pyruvate + L-glutamate (EC 2.6.1.1, 2.6.1.57, 2.6.1.5, 2.6.1.27)
   enzyme: tyrosine aminotransferase, encoded by GWEUK.1.338.1
14. 3-(4-hydroxyphenyl)pyruvate + NAD(P)H + H+ => (R+)-3-(4-hydroxyphenyl)lactate + NAD(P)+ (EC 1.1.1.237)
   no enzyme is linked to this step in the database

Genes (1): GWEUK.1.338.1

The pathway described above is: superpathway of rosmarinic acid biosynthesis

Identifier: PWY-5071
Pathway class: Cinnamate Biosynthesis
Sub-pathways: rosmarinic acid biosynthesis I
Linked pathways: L-tyrosine -> L-tyrosine biosynthesis II
Expected taxonomic range: Tracheophyta
Expected taxonomic range: Tracheophyta
References: PMID 12482446, 12721853, 11943155, 5484678, 15284489, 16133208, 7948897

Summary (from the reference record of this pathway):
General background: This superpathway illustrates the metabolic steps of the rosmarinic acid biosynthesis. Rosmarinic acid (RA) is an ester of caffeic acid and 3,4-dihydrophenyllactic acid and is widely spread in species of the Lamiaceae and Boraginaceae [PMID 12482446] but also occurs in lower plants such as ferns and hornworts [PMID 12721853]. Beside rosmarinic acid its 3'-O-β-glucoside (rosmarinic acid 3'-O-β-glucoside) has been identified in the hornwort Anthoceros agrestis [PMID 16133208] accumulating up to 1% of the cell dry weight. Other rosmarinic acid derivatives of biological importance are lithospermic acid, a conjugate of rosmarinic acid and caffeic acid, and lithospermic acid B a dimer of rosmarinic acid [PMID 12482446]. The biosynthesis of rosmarinic acid has been extensively studied for two reasons. Rosmarinic acid has been shown to be a useful compound with regard to medicine virtue and as food additive. In addition, RA is considered as a preformed, constitutively accumulated compound involved in the defense against microbes. The other reason was the challenge to unravel the interesting biosynthesis consisting of two parallel biosynthetic pathways that have to be regulated in a coordinated manner [PMID 11943155]. About the pathway: RA biosynthesis has been first investigated in Mentha arvense and Mentha piperita [PMID 5484678] confirming the involvement of two parallel pathways for the making of rosmarinic acid. The metabolic origin for the formation of the two crucial compounds coumaroyl-CoA and 4-hydroxyphenyllactate was identified as L-phenylalanine and L-tyrosine, respectively. The most experimental support for the RA biosynthesis has been obtained from species of the Lamiaceae family (Coleus blumei, Anchusa officinalis) elucidating the detailed enzymatic steps resulting in the formation of RA (rosmarinic acid biosynthesis I) [PMID 12482446]. Coumaroyl-CoA is one of the essential components being used for the assembly of rosmarinic acid. It is derived from L-phenylalanine in three well characterized enzymatic steps in plants catalyzed by L-phenylalanine-ammonia-lyase (PAL), cinnamic acid 4-hydroxylase (C4H) and 4-coumaric acid-CoA ligase (4CL) (compare phenylpropanoid biosynthesis, initial reactions). The other metabolic branch contributing to the biosynthesis of RA originates from L-tyrosine resulting in the formation of 4-hydroxyphenyllactate (4HPL). The two moieties of the parallel pathways are connected by rosmarinic acid synthase (RAS) catalyzing a transesterification reaction. The RAS accepted caffeoyl-CoA and 3,4-dihydroxyphenyllactic acid (DHPL) resulting in the formation of rosmarinic acid. It should be noted that only the R(+)-stereoisomer of 3,4-dihydroxyphenyllactic acid is accepted by the RAS. On the other side 4-coumaroyl-CoA and either DHPL or its monohydroxylated isomer, 4-hydroxyphenyllactic acid (pHPL) was converted to their corresponding coumaroyl-hydroxyphenyllactates. The enzymatic capability of RAS and the precedent enzyme hydroxypuruvate reductase [PMID 15284489] to accept different substrates (mono- or dihydroxylated forms of phenyllactates/phenylacetates) prompted the proposition for a potential second biosynthetic route for RA (rosmarinic acid biosynthesis II). The enzyme catalyzing the entry step into this potential pathway is tyrosine hydroxylase (EC 1.14.16.2) and has been purified from Portulaca grandiflora. The formation of L-3,4-dihydroxyphenylalanine (DOPA) can also be accomplished by the action of polyphenol oxidases (EC 1.10.3.1) (e.g. [PMID 7948897]). It is not known precisely at what stage or order in the rosmarinic acid biosynthesis the two hydroxygroups in the 3- and 3'-position of the phenolic rings of 4-coumaroyl-4'-hydroxyphenyllactate are introduced. These two last steps are catalyzed by two separate cytochrome P450 dependent monooxygenases introducing hydroxyl groups to the 3- and 3'-position of 4-coumaroyl-4'-hydroxyphenyllactate [PMID 11943155]. Whereas the 3-hydroxylation of this hydroxycinnamic acid ester has been established the 3'-hydroxylation has yet to be fully characterized.
